# Serratia fonticola GTA-SR06

Carbohydrate-active enzymes of this genome, by CAZy family (locus or protein name [GenBank protein]).
Taxonomy ID: 47917
Lineage: cellular organisms; Bacteria; Pseudomonadati; Pseudomonadota; Gammaproteobacteria; Enterobacterales; Yersiniaceae; Serratia
Glycoside Hydrolases (GH) in 54 proteins; GlycosylTransferases (GT) in 45 proteins; Polysaccharide Lyases (PL) in 3 proteins; Carbohydrate Esterases (CE) in 2 proteins; Carbohydrate-Binding Modules (CBM) in 10 proteins

GH1
  ACN09C_02590 [XPQ10494.1]
  ACN09C_00885 [XPQ10183.1]
  ACN09C_13525 [XPQ07615.1]
  ACN09C_12550 [XPQ12337.1]
  ACN09C_00125 [XPQ10040.1]
GH2
  ACN09C_11650 [XPQ12168.1]
  ACN09C_11635 (EbgA) [XPQ12165.1]
GH3
  ACN09C_13250 [XPQ07563.1]
  ACN09C_07140 [XPQ11334.1]
  ACN09C_02705 [XPQ10516.1]
  ACN09C_08680 (BglX) [XPQ11609.1]
  ACN09C_11490 (NagZ) [XPQ12136.1]
GH4
  ACN09C_24690 [XPQ09684.1]
  ACN09C_16880 [XPQ08231.1]
GH8
  ACN09C_09015 [XPQ11675.1]
  ACN09C_00985 (BcsZ) [XPQ12691.1]
GH13
  ACN09C_00065 [XPQ10029.1]
  ACN09C_08745 (AmyA) [XPQ11622.1]
  ACN09C_02710 (TreC) [XPQ10517.1]
GH18
  ACN09C_14400 [XPQ07775.1]
GH19
  ACN09C_18085 [XPQ08458.1]
GH20
  ACN09C_02730 [XPQ10521.1]
  ACN09C_07670 [XPQ11430.1]
GH23
  ACN09C_03935 (SltY) [XPQ12468.1]
  ACN09C_22575 [XPQ09289.1]
  ACN09C_19995 (MltF) [XPQ08812.1]
  ACN09C_11995 [XPQ12234.1]
  ACN09C_22205 (MltC) [XPQ09225.1]
GH23+CBM50+CBM50
  ACN09C_05495 (MltD) [XPQ11033.1]
GH24
  ACN09C_14700 [XPQ07832.1]
  ACN09C_05365 [XPQ11011.1]
  ACN09C_22940 [XPQ09356.1]
GH28
  ACN09C_02835 [XPQ10542.1]
GH31
  ACN09C_20525 [XPQ08915.1]
  ACN09C_19755 [XPQ08766.1]
GH32
  ACN09C_09075 [XPQ11686.1]
GH36
  ACN09C_00105 [XPQ10036.1]
GH38
  ACN09C_03380 (MngB) [XPQ10644.1]
GH43
  ACN09C_18230 [XPQ08487.1]
GH73
  ACN09C_16205 (FlgJ) [XPQ08110.1]
GH77
  ACN09C_24905 (MalQ) [XPQ09725.1]
GH102
  ACN09C_20980 (MltA) [XPQ08997.1]
GH103
  ACN09C_05215 (MltB) [XPQ10986.1]
  ACN09C_14870 [XPQ07864.1]
GH108
  ACN09C_03775 [XPQ10718.1]
GH123
  ACN09C_13555 [XPQ07621.1]
GH171
  ACN09C_07130 [XPQ11332.1]
GH186
  ACN09C_11245 [XPQ12088.1]
GT2
  ACN09C_12100 (ArnC) [XPQ12253.1]
  ACN09C_00975 (BcsA) [XPQ10200.1]
  ACN09C_15655 [XPQ08007.1]
  ACN09C_25850 [XPQ09897.1]
  ACN09C_11250 (MdoH) [XPQ12089.1]
  ACN09C_27290 [XPQ12723.1]
  ACN09C_19730 [XPQ08761.1]
  ACN09C_25810 [XPQ09889.1]
  ACN09C_08995 (BcsA) [XPQ11671.1]
GT4
  ACN09C_25800 [XPQ09887.1]
  ACN09C_25835 [XPQ09894.1]
  ACN09C_09730 [XPQ11809.1]
  ACN09C_09725 [XPQ11808.1]
  ACN09C_25830 [XPQ09893.1]
GT4+GT2+GT4
  ACN09C_09710 [XPQ11805.1]
GT5
  ACN09C_24965 (GlgA) [XPQ09736.1]
GT9
  ACN09C_25790 (RfaF) [XPQ09885.1]
  ACN09C_25840 [XPQ09895.1]
  ACN09C_25815 [XPQ09890.1]
  ACN09C_10625 (RfaQ) [XPQ11977.1]
  ACN09C_25795 (RfaC) [XPQ09886.1]
  ACN09C_25825 (RfaQ) [XPQ09892.1]
GT19
  ACN09C_20790 (LpxB) [XPQ08962.1]
GT26
  ACN09C_01100 (WecG) [XPQ10223.1]
GT28
  ACN09C_04345 (MurG) [XPQ10820.1]
GT30
  ACN09C_25845 (WaaA) [XPQ09896.1]
GT35
  ACN09C_24910 (MalP) [XPQ09726.1]
  ACN09C_24960 (GlgP) [XPQ09735.1]
GT44
  ACN09C_14995 [XPQ07887.1]
GT51
  ACN09C_21830 (MrcB) [XPQ09154.1]
  ACN09C_23375 (MtgA) [XPQ09439.1]
  ACN09C_20900 (PbpC) [XPQ08983.1]
  ACN09C_24795 (MrcA) [XPQ09705.1]
GT56
  ACN09C_01090 [XPQ10221.1]
GT83
  ACN09C_12115 (ArnT) [XPQ12255.1]
GT84+GH189+GH94
  ACN09C_17840 [XPQ08410.1]
GT111
  ACN09C_09645 [XPQ11793.1]
GT119
  ACN09C_07425 (MrdB) [XPQ11387.1]
  ACN09C_04340 (FtsW) [XPQ10819.1]
GT120
  ACN09C_01095 (WzyE) [XPQ10222.1]
GT121
  ACN09C_25805 [XPQ09888.1]
  ACN09C_10620 [XPQ11976.1]
GTnc
  ACN09C_09620 (PseG) [XPQ11788.1]
  ACN09C_27295 [XPQ12724.1]
PL9
  ACN09C_18290 [XPQ08498.1]
PL17
  ACN09C_10980 (fragment) [XPQ12041.1]
PL22
  ACN09C_18300 [XPQ08500.1]
CE9
  ACN09C_07585 (NagA) [XPQ11413.1]
CE11
  ACN09C_04375 (LpxC) [XPQ10826.1]
CBM34+GH13
  ACN09C_06255 (MalZ) [XPQ11173.1]
CBM41+CBM48+GH13
  ACN09C_17445 (PulA) [XPQ08334.1]
CBM48+GH13
  ACN09C_24980 (GlgB) [XPQ09739.1]
  ACN09C_24975 (GlgX) [XPQ09738.1]
CBM50
  ACN09C_15045 (MepM) [XPQ07896.1]
  ACN09C_15820 (LysM) [XPQ08040.1]
  ACN09C_04860 (NlpD) [XPQ10919.1]
CBM50+CBM50
  ACN09C_02150 (AmiB) [XPQ10412.1]